A KEGG organism pathway
Organism: Achromobacter sp. B7 (Prokaryotes > Bacteria > Betaproteobacteria > Achromobacter)
Genes are placed on KEGG's reference pathway by orthology. The organism may not use every step.

[Reaction sequence 1 (genes listed for only part of it)]
1. L-Glutamate => 4-Aminobutanoate. Reaction R00261. No gene is listed for this step.
2. 4-Aminobutanoate <=> Succinate semialdehyde. 4-Aminobutanoate + 2-Oxoglutarate <=> Succinate semialdehyde + L-Glutamate (R01648, EC 2.6.1.19). Catalysed by 4-aminobutyrate aminotransferase: DVB37_18090.
3. Succinate semialdehyde => Succinate. Succinate semialdehyde + NAD+ + H2O <=> Succinate + NADH + H+ (R00713, EC 1.2.1.16). Catalysed by succinate-semialdehyde dehydrogenase / glutarate-semialdehyde dehydrogenase: DVB37_00420, DVB37_18095, DVB37_27840. Alternatively: Succinate semialdehyde + NADP+ + H2O <=> Succinate + NADPH + H+ (R00714, EC 1.2.1.16, 1.2.1.79). Catalysed by succinate-semialdehyde dehydrogenase / glutarate-semialdehyde dehydrogenase: DVB37_00420, DVB37_18095, DVB37_27840.

[Reaction sequence 2 (genes listed for only part of it)]
1. Acetyl-CoA <=> Acetoacetyl-CoA. 2 Acetyl-CoA <=> CoA + Acetoacetyl-CoA (R00238, EC 2.3.1.9). Catalysed by acetyl-CoA C-acetyltransferase: DVB37_00515, DVB37_15025, DVB37_17820, DVB37_18235.
2. Acetoacetyl-CoA + Acetyl-CoA => (S)-3-Hydroxy-3-methylglutaryl-CoA. Reaction R01978. No gene is listed for this step.
3. (S)-3-Hydroxy-3-methylglutaryl-CoA => Acetoacetate + Acetyl-CoA. (S)-3-Hydroxy-3-methylglutaryl-CoA <=> Acetyl-CoA + Acetoacetate (R01360, EC 4.1.3.4). Catalysed by hydroxymethylglutaryl-CoA lyase: DVB37_20470, DVB37_23520, DVB37_26375.
4. Acetoacetate <=> (R)-3-Hydroxybutanoate. (R)-3-Hydroxybutanoate + NAD+ <=> Acetoacetate + NADH + H+ (R01361, EC 1.1.1.30). Catalysed by 3-hydroxybutyrate dehydrogenase: DVB37_05155, DVB37_26795.
5. From the product of step 3: Acetoacetate => Acetone. Reaction R01366. No gene is listed for this step.

[Further reactions]
- Acetoacetate <=> Acetoacetyl-CoA. Succinyl-CoA + Acetoacetate <=> Succinate + Acetoacetyl-CoA (R00410, EC 2.8.3.5). Catalysed by 3-oxoacid CoA-transferase subunit A: DVB37_06225; 3-oxoacid CoA-transferase subunit B: DVB37_06230.
- Succinate <=> Fumarate. Quinone + Succinate <=> Hydroquinone + Fumarate (R02164, EC 1.3.5.1). Catalysed by succinate dehydrogenase flavoprotein subunit: DVB37_06395; succinate dehydrogenase iron-sulfur subunit: DVB37_06400; succinate dehydrogenase cytochrome b subunit: sdhC (DVB37_06385); succinate dehydrogenase membrane anchor subunit: sdhD (DVB37_06390).
- (R)-Malate <=> Pyruvate. (R)-Malate + NAD+ <=> Pyruvate + CO2 + NADH + H+ (R00215, EC 1.1.1.83). Catalysed by tartrate dehydrogenase/decarboxylase / D-malate dehydrogenase: DVB37_08295, DVB37_22100.
- Pyruvate => (S)-2-Acetolactate. (S)-2-Acetolactate + CO2 <=> 2 Pyruvate (R00226, EC 2.2.1.6). Catalysed by acetolactate synthase I/II/III large subunit: ilvB (DVB37_00285), DVB37_03465, DVB37_05170, DVB37_12155, DVB37_13950, DVB37_21255, DVB37_21325, DVB37_23495; acetolactate synthase I/III small subunit: DVB37_05175.
- Butanoyl-CoA => Crotonoyl-CoA. Butanoyl-CoA + FAD <=> FADH2 + Crotonoyl-CoA (R01175, EC 1.3.8.1). Catalysed by butyryl-CoA dehydrogenase: DVB37_12340.
- Crotonoyl-CoA => Butanoyl-CoA. Butanoyl-CoA + NAD+ <=> Crotonoyl-CoA + NADH + H+ (R01171, EC 1.3.1.44). Catalysed by enoyl-[acyl-carrier protein] reductase / trans-2-enoyl-CoA reductase (NAD+): DVB37_12650.
- Crotonoyl-CoA <=> (S)-3-Hydroxybutanoyl-CoA. (S)-3-Hydroxybutanoyl-CoA <=> Crotonoyl-CoA + H2O (R03026, EC 4.2.1.150, 4.2.1.17). Catalysed by enoyl-CoA hydratase: DVB37_01735; short-chain-enoyl-CoA hydratase: DVB37_18965; 3-hydroxyacyl-CoA dehydrogenase / enoyl-CoA hydratase / 3-hydroxybutyryl-CoA epimerase: DVB37_18240.
- (S)-3-Hydroxybutanoyl-CoA <=> Acetoacetyl-CoA. (S)-3-Hydroxybutanoyl-CoA + NAD+ <=> Acetoacetyl-CoA + NADH + H+ (R01975, EC 1.1.1.35). Catalysed by 3-hydroxyacyl-CoA dehydrogenase / enoyl-CoA hydratase / 3-hydroxybutyryl-CoA epimerase: DVB37_18240; 3-hydroxyacyl-CoA dehydrogenase: DVB37_11715, DVB37_15745, DVB37_18250, DVB37_19485.
- (S)-3-Hydroxybutanoyl-CoA <=> Acetoacetyl-CoA. (S)-3-Hydroxybutanoyl-CoA + NADP+ <=> Acetoacetyl-CoA + NADPH + H+ (R01976, EC 1.1.1.157). Catalysed by 3-hydroxybutyryl-CoA dehydrogenase: DVB37_01920, DVB37_09675, DVB37_17405, DVB37_25585.
- (S)-3-Hydroxybutanoyl-CoA <=> (R)-3-Hydroxybutanoyl-CoA (R03276, EC 5.1.2.3). Catalysed by 3-hydroxyacyl-CoA dehydrogenase / enoyl-CoA hydratase / 3-hydroxybutyryl-CoA epimerase: DVB37_18240.
- (R)-3-Hydroxybutanoyl-CoA <=> Acetoacetyl-CoA. (R)-3-Hydroxybutanoyl-CoA + NADP+ <=> Acetoacetyl-CoA + NADPH + H+ (R01977, EC 1.1.1.36). Catalysed by acetoacetyl-CoA reductase: DVB37_05405, phbB (DVB37_06615), phbB (DVB37_24340).
- (R)-3-Hydroxybutanoyl-CoA <=> Poly-beta-hydroxybutyrate. n (R)-3-Hydroxybutanoyl-CoA <=> Poly-beta-hydroxybutyrate + n CoA (R04254, EC 2.3.1.304). Catalysed by poly[(R)-3-hydroxyalkanoate] polymerase subunit PhaC: phaC (DVB37_06610).
- Poly-beta-hydroxybutyrate <=> (R)-3-((R)-3-Hydroxybutanoyloxy)butanoate. Poly-beta-hydroxybutyrate + H2O <=> Poly[(R)-3-hydroxybutanoate]x + (R)-3-((R)-3-Hydroxybutanoyloxy)butanoate (R05118, EC 3.1.1.75). Catalysed by poly(3-hydroxybutyrate) depolymerase: phaZ (DVB37_05845).
- Maleic acid <=> Fumarate (R01087, EC 5.2.1.1). Catalysed by maleate isomerase: DVB37_25100.
- 2-Hydroxyglutarate <=> 2-Hydroxyglutaryl-CoA. Acetyl-CoA + 2-Hydroxyglutarate <=> Acetate + 2-Hydroxyglutaryl-CoA (R04000, EC 2.8.3.12). Catalysed by glutaconate CoA-transferase, subunit A: DVB37_18350; glutaconate CoA-transferase, subunit B: DVB37_18345.
- Succinyl-CoA <=> Succinate. Succinyl-CoA + Acetate <=> Acetyl-CoA + Succinate (R10343, EC 2.8.3.18). Catalysed by succinyl-CoA:acetate CoA-transferase: DVB37_20210.

[Compounds on the reference map, across all species]
Pyruvate; Acetyl-CoA; L-Glutamate; 2-Oxoglutarate; Succinate; Succinyl-CoA; Fumarate; Methanol; Butanoyl-CoA; Acetoacetate; Acetone; Succinate semialdehyde; Butanoic acid; Acetoacetyl-CoA; 4-Aminobutanoate; (S)-3-Hydroxy-3-methylglutaryl-CoA; (R)-Malate; Diacetyl; (R)-Acetoin; Crotonoyl-CoA; 4-Hydroxybutanoic acid; (R)-3-Hydroxybutanoate; (S)-3-Hydroxybutanoyl-CoA; Maleic acid; Butanal; (S)-Acetoin; Propan-2-ol; Vinylacetyl-CoA; Glutaconyl-1-CoA; Butanoylphosphate; 2-Hydroxyglutarate; (R,R)-Butane-2,3-diol; (S,S)-Butane-2,3-diol; 2-Hydroxyglutaryl-CoA; (R)-3-Hydroxybutanoyl-CoA; (R)-3-((R)-3-Hydroxybutanoyloxy)butanoate; (S)-2-Acetolactate; 1-Butanol; Poly-beta-hydroxybutyrate; 3-Butynoate; 3-Butyn-1-al; 3-Butyn-1-ol; 4-Hydroxybutyryl-CoA; Methyl acetate; meso-2,3-Butanediol; Propane; Butane

The pathway described above: Butanoate metabolism - Achromobacter sp. B7
KEGG pathway achb00650
Class: Metabolism > Carbohydrate metabolism

[Related pathways]
- Glycolysis / Gluconeogenesis; Citrate cycle (TCA cycle); Alanine, aspartate and glutamate metabolism; Arginine and proline metabolism; Pyruvate metabolism; Vitamin B6 metabolism
